Archaella in Hungatella hathewayi DSM 13479

Genome GCF_025149285.1 (Clostridia); 1 of 14 orthologous groups present.

- ArlK, Pre-archaellin peptidase ArlK/FlaK/PibD, includes N-terminal A24 peptidase domain (COG6082): NQ487_RS18225 (WP_006776980.1, 135 aa)
Not found in this genome: ArlA (COG1681), ArlJ (COG1955), ArlH (COG2874), ArlD (COG3351), ArlC (COG3352), ArlF (COG3353), ArlG (COG3354), AbfR1 (COG3355), ArnR (COG4742), ArlX (COG6090), CheF (COG2469), EarA (COG3373), TbsP (COG6084)
